MapMan bin: Chromatin organisation > nucleosome remodeling > SWI/SNF chromatin remodeling complexes > plant-specific components > component DSSP-related
Species: Gossypium hirsutum
Database: MapMan bin assignment (PLAZA 5.0)
Identifier: 12.4.1.3.3
Parent bin: Chromatin organisation > nucleosome remodeling > SWI/SNF chromatin remodeling complexes > plant-specific components

Genes assigned to this bin (13):
- Gohir.A03G069500
- Gohir.A03G085001
- Gohir.A05G349000
- Gohir.A09G243300
- Gohir.A11G033200
- Gohir.A11G033500
- Gohir.A12G181800
- Gohir.D03G096000
- Gohir.D05G105300
- Gohir.D09G244000
- Gohir.D11G036500
- Gohir.D11G036900
- Gohir.D12G184600
